Organism: Gossypium hirsutum
Source: MapMan bin assignment (PLAZA 5.0)

Genes assigned to this bin (8):
Gohir.A03G217800 Gohir.A10G089600 Gohir.A11G181200 Gohir.A12G274300 Gohir.D02G239800 Gohir.D10G098500 Gohir.D11G187700 Gohir.D12G275000

MapMan bin: Protein biosynthesis > organelle machinery > mitochondrial ribosome > large ribosomal subunit proteome > component mtRPL7/L12
Identifier: 17.7.1.1.8
Parent bin: Protein biosynthesis > organelle machinery > mitochondrial ribosome > large ribosomal subunit proteome
